Heme A biosynthesis in Bradyrhizobium cytisi

Class: Porphyrin-containing compound metabolism. Proteins placed by automatic annotation (unreviewed entries).

Sub-pathway: heme A from heme O
Step 1 of 1: heme a synthase (EC 1.17.99.9). Genes: ctaA (FXB38_24860, A0A5S4WD68)
  Fe(II)-heme o + 2 A + H2O = Fe(II)-heme a + 2 AH2 [RHEA:63388]
